One subsystem of 9785 (GEMsforTrophicLevels), a genome-scale metabolic model of Loxodonta africana: 17 reactions and 21 genes.

1. HMR_4078, EC 1.5.3.17
   H2O + O2 + spermine → 3-amino-propanal + H2O2 + spermidine  (cytosol)
   Genes: SMOX

2. Aldehyde Dehydrogenase (NAD+), EC 1.2.1.3
   3-amino-propanal + H2O + NADP+ → beta-alanine + 2 H+ + NADPH  (cytosol)
   Genes: ALDH3A2 or ALDH9A1 or ALDH2 or ALDH7A1 or ALDH1B1

3. HMR_4425, EC 6.3.2.11
   ATP + beta-alanine + histidine → AMP + carnosine + H+ + PPi  (cytosol)
   Genes: CARNS1
   Evidence: PMID 448355, 487087

4. HMR_4427, EC 3.4.13.3, 3.4.13.20
   carnosine + H2O → beta-alanine + histidine  (cytosol)
   Genes: CNDP1 or CNDP2
   Evidence: PMID 2334521, 4026801

5. HMR_7993, EC 1.2.1.3
   3-amino-propanal + H2O + NAD+ → beta-alanine + 2 H+ + NADH  (cytosol)
   Genes: ALDH3A2 or ALDH9A1 or ALDH2 or ALDH7A1 or ALDH1B1

6. HMR_7991
   H2O + O2 + spermidine → 1,3-diaminopropane + 4-aminobutanal + H2O2  (cytosol)

7. HMR_7992, EC 1.4.3.6, 1.4.3.21, 1.4.3.22
   1,3-diaminopropane + H2O + O2 → 3-amino-propanal + H+ + H2O2 + NH3  (cytosol)
   Genes: LOC100673883 or AOC1 or LOC100668068

8. 1, 3-Diaminopropane:Oxygen Oxidoreductase (Deaminating), EC 1.4.3.6
   1,3-diaminopropane + H2O + O2 → 3-amino-propanal + H2O2 + NH4+  (cytosol)
   Genes: LOC100673883 or AOC1 or LOC100668068
   Evidence: PMID 15035803, 8920635, 9653080

9. HMR_4689
   4-aminobutanal + H2O + NAD+ → 4-aminobutyrate + 2 H+ + NADH  (cytosol)
   Genes: ALDH9A1

10. HMR_4174, EC 4.1.1.11, 4.1.1.15
   aspartate + H+ → beta-alanine + CO2  (cytosol)
   Genes: GAD1 or GAD2
   Evidence: PMID 10411630, 12887686, 1516767, 2878977, 6387051, 6707648

11. HMR_4330, EC 2.6.1.55, 2.6.1.19
   3-oxopropanoate + glutamate ⇌ AKG + beta-alanine  (mitochondria)
   Genes: ABAT
   Evidence: PMID 10447691, 23842, 3113494, 3132542, 4154214, 4719123, 7851425

12. HMR_4347, EC 3.5.1.6
   3-ureidopropionate + H+ + H2O → beta-alanine + CO2 + NH3  (cytosol)
   Genes: UPB1
   Evidence: PMID 10542323, 15638804, 3678231

13. HMR_4688, EC 1.2.1.3, 1.2.1.19
   4-aminobutanal + H2O + NAD+ → 4-aminobutyrate + 2 H+ + NADH  (mitochondria)
   Genes: ALDH3A2 or ALDH9A1 or ALDH2 or ALDH7A1 or ALDH1B1
   Evidence: PMID 2925663, 8155713, 8269919, 8786138, 9417993

14. HMR_4735, EC 4.2.1.17
   acrylyl-CoA + H2O ⇌ 3-hydroxypropionyl-CoA  (mitochondria)
   Genes: HADHA and EHHADH and ECHS1
   Evidence: PMID 10671535

15. 3-Hydroxyisobutyryl-Coenzyme A Hydrolase, EC 3.1.2.4
   H2O + 3-hydroxypropionyl-CoA → CoA + H+ + hydracrylate  (cytosol)
   Genes: HIBCH
   Evidence: PMID 8824301

16. Beta-Aminopropion Aldehyde:NAD+ Oxidoreductase, Mitochondrial, EC 1.5.1.12
   H2O + NAD+ + 3-amino-propanal → beta-alanine + 2 H+ + NADH  (mitochondria)
   Genes: ALDH4A1 or ALDH2 or ALDH1B1

17. Propenoyl Coenzyme A Hydrolase, Peroxisomal, EC 4.2.1.17
   H2O + acrylyl-CoA → 3-hydroxypropionyl-CoA  (peroxisome)
   Genes: EHHADH
   Evidence: PMID 8188243

Subsystem: Beta-alanine metabolism